Flagellar assembly - Virgibacillus salidurans
KEGG pathway vik02040
Organism: Virgibacillus salidurans (Prokaryotes > Bacteria > Bacilli > Virgibacillus)
Genes are placed on KEGG's reference pathway by orthology. The organism may not use every step.
Class: Cellular Processes > Cell motility

Genes
- fliE (KFZ58_08820): flagellar hook-basal body complex protein FliE [K02408]
- fliF (KFZ58_08825): flagellar M-ring protein FliF [K02409]
- fliG (KFZ58_08830): flagellar motor switch protein FliG [K02410]
- fliH (KFZ58_08835): flagellar assembly protein FliH [K02411]
- fliI (KFZ58_08840): flagellar protein export ATPase FliI [K02412; EC 7.4.2.8]
- fliJ (KFZ58_08845): flagellar export protein FliJ [K02413]
- KFZ58_08855: flagellar hook-length control protein FliK [K02414]
- fliL (KFZ58_08880): flagellar basal body-associated protein FliL [K02415]
- fliM (KFZ58_08885): flagellar motor switch protein FliM [K02416]
- fliY (KFZ58_08890): flagellar motor switch phosphatase FliY [K02417]
- KFZ58_08900: flagellar biosynthetic protein FliO [K02418]
- fliQ (KFZ58_08910): flagellar biosynthesis protein FliQ [K02420]
- fliR (KFZ58_08915): flagellar type III secretion system protein FliR [K02421]
- flhA (KFZ58_08925): flagellar biosynthesis protein FlhA [K02400]
- flhB (KFZ58_08920): flagellar biosynthesis protein FlhB [K02401]
- flgB (KFZ58_08810): flagellar basal body rod protein FlgB [K02387]
- flgC (KFZ58_08815): flagellar basal body rod protein FlgC [K02388]
- flgD (KFZ58_08860): flagellar hook assembly protein FlgD [K02389]
- flgG (KFZ58_08870): flagellar basal body rod protein FlgG [K02390]
- KFZ58_16575: flagellar hook-basal body protein [K02391]
- KFZ58_16570: flagellar hook-basal body protein [K02392]
- flgK (KFZ58_13115): flagellar hook-associated protein FlgK [K02396]
- flgL (KFZ58_13110): flagellar hook-associated protein FlgL [K02397]
- KFZ58_14985: flagellin [K02406]
- KFZ58_13095: flagellar hook-associated protein 2 [K02407]
- fliS (KFZ58_13090): flagellar export chaperone FliS [K02422]
- KFZ58_13085: flagellar protein FliT [K02423]
- motP (KFZ58_11750): flagellar motor protein MotP [K02556]
- motB (KFZ58_11745): flagellar motor protein MotB [K02557]
- flgM (KFZ58_13125): flagellar biosynthesis anti-sigma factor FlgM [K02398]
- KFZ58_05140: transporter substrate-binding domain-containing protein [K02424]
- rpoD (KFZ58_10525): RNA polymerase sigma factor RpoD [K03086]
- KFZ58_08945: FliA/WhiG family RNA polymerase sigma factor [K02405]
